S-adenosyl-L-methionine biosynthesis in Bordetella genomosp. 9

Class: Amino-acid biosynthesis. Proteins placed by automatic annotation (unreviewed entries).

Sub-pathway: S-adenosyl-L-methionine from L-methionine
Step 1 of 1: methionine adenosyltransferase (EC 2.5.1.6). Genes: metK (CAL13_19940, A0A1W6Z550), metK (CAL26_25855, A0A261R7A3)
  L-methionine + ATP + H2O = S-adenosyl-L-methionine + phosphate + diphosphate [RHEA:21080]
